Galactose metabolism in Novosphingobium chloroacetimidivorans

Class: Carbohydrate metabolism. Proteins placed by automatic annotation (unreviewed entries).

Member: UDP-glucose 4-epimerase (EC 5.1.3.2). Genes: HNO88_000562 (A0A7W7NVM2)
  UDP-alpha-D-glucose = UDP-alpha-D-galactose [RHEA:22168]
